EMBL GEMs Roseovarius indicus B108: Folate Metabolism
Organism: Roseovarius indicus B108
13 reactions and 13 genes.
The model file names no subsystems; reactions are grouped by the subsystem or pathway that their identifiers have in BiGG, VMH, KEGG or MetaCyc, so a group may be only a fragment of its pathway.

reaction | equation | compartment | EC | gene rule | PMID
Formate-tetrahydrofolate ligase | ATP + Formate + 5,6,7,8-Tetrahydrofolate → 10-Formyltetrahydrofolate + ADP + Phosphate | cytosol | 6.3.4.3 | RIdsm_RS19875 | -
Methenyltetrahydrofolate cyclohydrolase | H2O + 5,10-Methenyltetrahydrofolate ⇌ 10-Formyltetrahydrofolate + H+ | cytosol | 3.5.4.9 | folD or RIdsm_RS19875 | -
Glycolaldehyde dehydrogenase | Glycolaldehyde + H2O + Nicotinamide adenine dinucleotide → Glycolate + 2 H+ + Nicotinamide adenine dinucleotide - reduced | cytosol | 1.2.1.21 | RIdsm_RS05460 or RIdsm_RS03190 or WP_057820819.1 | -
2-amino-4-hydroxy-6-hydroxymethyldihydropteridine diphosphokinase | ATP + 2 Amino 4 hydroxy 6 hydroxymethyl 7 8 dihydropteridine → AMP + H+ + 2 Amino 4 hydroxy 6 hydroxymethyl 7 8 dihydropteridine diphosphate | cytosol | - | folK | -
Dihydropteroate synthase | 4-Aminobenzoate + 2 Amino 4 hydroxy 6 hydroxymethyl 7 8 dihydropteridine diphosphate → Dihydropteroate + Diphosphate | cytosol | 2.5.1.15 | folP or folK | -
Methylenetetrahydrofolate dehydrogenase (NADP) | 5,10-Methylenetetrahydrofolate + Nicotinamide adenine dinucleotide phosphate ⇌ 5,10-Methenyltetrahydrofolate + Nicotinamide adenine dinucleotide phosphate - reduced | cytosol | 1.5.1.5 | folD | -
Tetrahydrofolate aminomethyltransferase | H2O + 5,10-Methenyltetrahydrofolate → 5-Formyltetrahydrofolate + H+ | cytosol | 2.1.2.10 | glyA | -
Aminomethyltransferase | 5-Formyltetrahydrofolate + H+ → H2O + 5,10-Methenyltetrahydrofolate | cytosol | 2.1.2.10 | RIdsm_RS17060 or RIdsm_RS05350 | -
5 formethyltetrahydrofolate cyclo ligase | 5-Formyltetrahydrofolate + ATP → ADP + 5,10-Methenyltetrahydrofolate + Phosphate | cytosol | 6.3.3.2 | RIdsm_RS17060 | -
Methylenetetrahydrofolate dehydrogenase  NAD | 5,10-Methylenetetrahydrofolate + Nicotinamide adenine dinucleotide → 5,10-Methenyltetrahydrofolate + Nicotinamide adenine dinucleotide - reduced | cytosol | 1.5.1.15 | phbB | -
5,10-methylenetetrahydrofolate reductase (NADH) | 2 H+ + 5,10-Methylenetetrahydrofolate + Nicotinamide adenine dinucleotide - reduced → 5-Methyltetrahydrofolate + Nicotinamide adenine dinucleotide | cytosol | 1.5.1.20 | metF | -
5,10-methylenetetrahydrofolate reductase (NADH) | H+ + 5,10-Methylenetetrahydrofolate + Nicotinamide adenine dinucleotide - reduced → 5-Methyltetrahydrofolate + Nicotinamide adenine dinucleotide | cytosol | 1.5.1.20 | metF | -
5 10 methylenetetrahydrofolatereductase  NADPH | 2 H+ + 5,10-Methylenetetrahydrofolate + Nicotinamide adenine dinucleotide phosphate - reduced → 5-Methyltetrahydrofolate + Nicotinamide adenine dinucleotide phosphate | cytosol | 1.5.1.20 | RIdsm_RS24550 | -